# Homologous recombination - Limosilactobacillus portuensis
KEGG pathway lpor03440
Organism: Limosilactobacillus portuensis (Prokaryotes > Bacteria > Bacilli > Limosilactobacillus)
Derived from the reference map by orthology, which does not show that the pathway is active here.
Class: Genetic Information Processing > Replication and repair

[Genes]
- recJ (PRK60_05385): single-stranded-DNA-specific exonuclease RecJ [K07462; EC 3.1.-.-]
- ssb (PRK60_09270): single-stranded DNA-binding protein [K03111]
- recF (PRK60_09250): DNA replication/repair protein RecF [K03629]
- recO (PRK60_04010): DNA repair protein RecO [K03584]
- recR (PRK60_07290): recombination mediator RecR [K06187]
- recA (PRK60_06100): recombinase RecA [K03553]
- polA (PRK60_03100): DNA polymerase I [K02335; EC 2.7.7.7]
- ruvA (PRK60_06080): Holliday junction branch migration protein RuvA [K03550]
- ruvB (PRK60_06075): Holliday junction branch migration DNA helicase RuvB [K03551; EC 5.6.2.4]
- recG (PRK60_03545): ATP-dependent DNA helicase RecG [K03655; EC 5.6.2.4]
- PRK60_05585: ATP-dependent RecD-like DNA helicase [K03581; EC 3.1.11.5]
- dnaE (PRK60_04085): DNA polymerase III subunit alpha [K02337; EC 2.7.7.7]
- PRK60_05220: PolC-type DNA polymerase III [K03763; EC 2.7.7.7]
- dnaN (PRK60_09240): DNA polymerase III subunit beta [K02338; EC 2.7.7.7]
- dnaX (PRK60_07300): DNA polymerase III subunit gamma/tau [K02343; EC 2.7.7.7]
- holA (PRK60_05460): DNA polymerase III subunit delta [K02340; EC 2.7.7.7]
- holB (PRK60_07270): DNA polymerase III subunit delta' [K02341; EC 2.7.7.7]
- PRK60_06930: 3'-5' exonuclease [K02342; EC 2.7.7.7]
- priA (PRK60_03490): primosomal protein N' [K04066; EC 5.6.2.4]
